NAD(+) biosynthesis in Mucilaginibacter hurinus

Class: Cofactor biosynthesis. Proteins placed by automatic annotation (unreviewed entries).

Sub-pathway: iminoaspartate from L-aspartate (oxidase route)
Step 1 of 1: L-aspartate oxidase (EC 1.4.3.16). Genes: DJ568_09530 (A0A367GPX5)
  L-aspartate + O2 = iminosuccinate + H2O2 [RHEA:25876]

Sub-pathway: quinolinate from iminoaspartate
Step 1 of 1: quinolinate synthase (EC 2.5.1.72). Genes: nadA (DJ568_09535, A0A367GML2)
  iminosuccinate + dihydroxyacetone phosphate = quinolinate + phosphate + 2 H2O + H(+) [RHEA:25888]

Sub-pathway: nicotinate D-ribonucleotide from quinolinate
Step 1 of 1: nicotinate-nucleotide diphosphorylase (carboxylating) (EC 2.4.2.19). Genes: nadC (DJ568_01160, A0A367GSV3)
  nicotinate beta-D-ribonucleotide + CO2 + diphosphate = quinolinate + 5-phospho-alpha-D-ribose 1-diphosphate + 2 H(+) [RHEA:12733]

Sub-pathway: deamido-NAD(+) from nicotinate D-ribonucleotide
Step 1 of 1: nicotinate-nucleotide adenylyltransferase (EC 2.7.7.18). Genes: nadD (DJ568_11970, A0A367GM29)
  nicotinate beta-D-ribonucleotide + ATP + H(+) = deamido-NAD(+) + diphosphate [RHEA:22860]

Sub-pathway: NAD(+) from deamido-NAD(+) (L-Gln route)
Step 1 of 1: NAD(+) synthase (glutamine-hydrolyzing) (EC 6.3.5.1). Genes: nadE (DJ568_06955, A0A367GS98)
  deamido-NAD(+) + L-glutamine + ATP + H2O = L-glutamate + AMP + diphosphate + NAD(+) + H(+) [RHEA:24384]
